Organism: Lonicera japonica
Source: MapMan bin assignment (PLAZA 5.0)

Steroid 22-alpha-hydroxylase (1):
Lj4C200G4

Steroid 5-alpha-reductase (1):
Lj3P942T23

6-deoxocastasterone 6-oxidase (3):
Lj3A1029T41, Lj4C122T5, Lju361A4T50

MapMan bin: Phytohormone action > brassinosteroid > biosynthesis
Identifier: 11.3.1
Parent bin: Phytohormone action > brassinosteroid
Child terms with annotated genes: Phytohormone action > brassinosteroid > biosynthesis > steroid 22-alpha-hydroxylase (DWF4) (1); Phytohormone action > brassinosteroid > biosynthesis > steroid 5-alpha-reductase (DET2) (1); Phytohormone action > brassinosteroid > biosynthesis > 6-deoxocastasterone 6-oxidase (BR6OX) (3)
